S-adenosylmethioninamine biosynthesis in Aspergillus aculeatus ATCC 16872

Class: Amine and polyamine biosynthesis. Proteins placed by automatic annotation (unreviewed entries).

Other members. Genes: ASPACDRAFT_47858 (A0A1L9WH58)
